Organism: Marinilactibacillus piezotolerans. Proteins placed by automatic annotation (unreviewed entries).

Other members. Genes: SAMN04488569_101839 (A0A1I3Y1M1)

Pathway: staphyloxanthin biosynthesis (carotenoid biosynthesis) in Marinilactibacillus piezotolerans.
